N(7)-methylguanine-tRNA biosynthesis in Adhaeribacter soli

Class: tRNA modification. Proteins placed by automatic annotation (unreviewed entries).

Member: tRNA (guanine(46)-N(7))-methyltransferase (EC 2.1.1.33). Genes: trmB (F0P94_18605, A0A5N1IHU2)
  guanosine(46) in tRNA + S-adenosyl-L-methionine = N(7)-methylguanosine(46) in tRNA + S-adenosyl-L-homocysteine [RHEA:42708]
